Ether lipid metabolism in Homo sapiens
Subsystem of ecHepG2_batch (ecModels, ecHepG2), a genome-scale metabolic model of Homo sapiens. It holds 46 reactions and 24 genes.

reaction | equation | compartment | EC | gene rule | PMID
arm_HMR_0703: (arm) | 2 H+ + 2 NADPH + palmitoyl-CoA => pmet_HMR_0703 | peroxisome | - | FAR2 or FAR1 | -
HMR_0703No1: (No1) | pmet_HMR_0703 [peroxisome] + 1.292e-06 prot_Q96K12 [extracellular] => CoA [peroxisome] + hexadecanol [peroxisome] + 2 NADP+ [peroxisome] | several | - | FAR2 | -
HMR_0703No2: (No2) | pmet_HMR_0703 [peroxisome] + 1.292e-06 prot_Q8WVX9 [extracellular] => CoA [peroxisome] + hexadecanol [peroxisome] + 2 NADP+ [peroxisome] | several | - | FAR1 | -
arm_HMR_7598: (arm) | 2-acyl-1-alkyl-sn-glycero-3-phosphate + H2O => pmet_HMR_7598 | cytosol | - | PLPP1 or LPIN2 or PLPPR2 or LPIN3 or LPIN1 or PLPP5 or PLPP3 | -
HMR_7598No1: (No1) | 7.8468e-07 prot_O14494 [extracellular] + pmet_HMR_7598 [cytosol] => 1-alkyl-2-acylglycerol [cytosol] + Pi [cytosol] | several | - | PLPP1 | -
arm_HMR_7600: (arm) | 1-alkyl-2-acylglycerol + CDP-choline => pmet_HMR_7600 | cytosol | - | CHPT1 or CEPT1 | -
HMR_7600No1: (No1) | 0.99562 prot_Q8WUD6 [extracellular] + pmet_HMR_7600 [cytosol] => 1-radyl-2-acyl-sn-glycero-3-phosphocholine [cytosol] + CMP [cytosol] | several | - | CHPT1 | -
arm_HMR_7615: (arm) | 1-radyl-2-acyl-sn-glycero-3-phosphocholine + H2O => pmet_HMR_7615 | cytosol | - | PLA2G4C or PLA2G12A or PLA2G12B or JMJD7-PLA2G4B or PLA2G1B or PLAAT3 or PLA2G6 or PLA2G2A | -
HMR_7615No1: (No1) | 1.3275e-08 prot_Q9UP65 [extracellular] + pmet_HMR_7615 [cytosol] => 1-organyl-2-lyso-sn-glycero-3-phosphocholine [cytosol] + fatty acid-LD-TG2 pool [cytosol] | several | - | PLA2G4C | -
arm_HMR_7614: (arm) | 1-organyl-2-lyso-sn-glycero-3-phosphocholine + acyl-CoA-LD-TG2 pool => pmet_HMR_7614 | cytosol | - | LPCAT2 or LPCAT3 or LPCAT1 or LPCAT4 | -
HMR_7614No1: (No1) | 0.00038389 prot_Q7L5N7 [extracellular] + pmet_HMR_7614 [cytosol] => 1-radyl-2-acyl-sn-glycero-3-phosphocholine [cytosol] + CoA [cytosol] | several | - | LPCAT2 | -
HMR_7614No2: (No2) | 0.00038389 prot_Q6P1A2 [extracellular] + pmet_HMR_7614 [cytosol] => 1-radyl-2-acyl-sn-glycero-3-phosphocholine [cytosol] + CoA [cytosol] | several | - | LPCAT3 | -
HMR_7614No3: (No3) | 0.00038389 prot_Q8NF37 [extracellular] + pmet_HMR_7614 [cytosol] => 1-radyl-2-acyl-sn-glycero-3-phosphocholine [cytosol] + CoA [cytosol] | several | - | LPCAT1 | -
HMR_7614No4: (No4) | 0.00038389 prot_Q643R3 [extracellular] + pmet_HMR_7614 [cytosol] => 1-radyl-2-acyl-sn-glycero-3-phosphocholine [cytosol] + CoA [cytosol] | several | - | LPCAT4 | -
HMR_7615No2: (No2) | 1.3275e-08 prot_Q9BZM1 [extracellular] + pmet_HMR_7615 [cytosol] => 1-organyl-2-lyso-sn-glycero-3-phosphocholine [cytosol] + fatty acid-LD-TG2 pool [cytosol] | several | - | PLA2G12A | -
HMR_7615No3: (No3) | 0.00025253 prot_Q9BX93 [extracellular] + pmet_HMR_7615 [cytosol] => 1-organyl-2-lyso-sn-glycero-3-phosphocholine [cytosol] + fatty acid-LD-TG2 pool [cytosol] | several | - | PLA2G12B | -
HMR_7615No4: (No4) | 1.3275e-08 prot_P04054 [extracellular] + pmet_HMR_7615 [cytosol] => 1-organyl-2-lyso-sn-glycero-3-phosphocholine [cytosol] + fatty acid-LD-TG2 pool [cytosol] | several | - | PLA2G1B | -
HMR_7615No5: (No5) | 0.00025253 prot_P53816 [extracellular] + pmet_HMR_7615 [cytosol] => 1-organyl-2-lyso-sn-glycero-3-phosphocholine [cytosol] + fatty acid-LD-TG2 pool [cytosol] | several | - | PLAAT3 | -
HMR_7615No6: (No6) | 1.3275e-08 prot_O60733 [extracellular] + pmet_HMR_7615 [cytosol] => 1-organyl-2-lyso-sn-glycero-3-phosphocholine [cytosol] + fatty acid-LD-TG2 pool [cytosol] | several | - | PLA2G6 | -
HMR_7615No7: (No7) | 1.3275e-08 prot_P14555 [extracellular] + pmet_HMR_7615 [cytosol] => 1-organyl-2-lyso-sn-glycero-3-phosphocholine [cytosol] + fatty acid-LD-TG2 pool [cytosol] | several | - | PLA2G2A | -
HMR_7600No2: (No2) | 0.0046975 prot_Q9Y6K0 [extracellular] + pmet_HMR_7600 [cytosol] => 1-radyl-2-acyl-sn-glycero-3-phosphocholine [cytosol] + CMP [cytosol] | several | - | CEPT1 | -
HMR_7598No2: (No2) | 7.8468e-07 prot_Q92539 [extracellular] + pmet_HMR_7598 [cytosol] => 1-alkyl-2-acylglycerol [cytosol] + Pi [cytosol] | several | - | LPIN2 | -
HMR_7598No3: (No3) | 7.8468e-07 prot_Q96GM1 [extracellular] + pmet_HMR_7598 [cytosol] => 1-alkyl-2-acylglycerol [cytosol] + Pi [cytosol] | several | - | PLPPR2 | -
HMR_7598No4: (No4) | 7.8468e-07 prot_Q9BQK8 [extracellular] + pmet_HMR_7598 [cytosol] => 1-alkyl-2-acylglycerol [cytosol] + Pi [cytosol] | several | - | LPIN3 | -
HMR_7598No5: (No5) | 7.8468e-07 prot_Q14693 [extracellular] + pmet_HMR_7598 [cytosol] => 1-alkyl-2-acylglycerol [cytosol] + Pi [cytosol] | several | - | LPIN1 | -
HMR_7598No6: (No6) | 7.8468e-07 prot_Q8NEB5 [extracellular] + pmet_HMR_7598 [cytosol] => 1-alkyl-2-acylglycerol [cytosol] + Pi [cytosol] | several | - | PLPP5 | -
HMR_7598No7: (No7) | 7.8468e-07 prot_O14495 [extracellular] + pmet_HMR_7598 [cytosol] => 1-alkyl-2-acylglycerol [cytosol] + Pi [cytosol] | several | - | PLPP3 | -
arm_HMR_7602: (arm) | 1-(1-alkenyl)-sn-glycero-3-phosphoethanolamine + acyl-CoA-LD-TG2 pool => pmet_HMR_7602 | cytosol | - | LPCAT2 or LPCAT3 or LPCAT1 or LPCAT4 | -
HMR_7602No1: (No1) | 0.00038389 prot_Q7L5N7 [extracellular] + pmet_HMR_7602 [cytosol] => CoA [cytosol] + O-1-alk-1-enyl-2-acyl-sn-glycero-3-phosphoethanolamine [cytosol] | several | - | LPCAT2 | -
arm_HMR_7603: (arm) | H2O + O-1-alk-1-enyl-2-acyl-sn-glycero-3-phosphoethanolamine => pmet_HMR_7603 | cytosol | - | PLA2G4C or PLA2G12A or PLA2G12B or JMJD7-PLA2G4B or PLA2G1B or PLAAT3 or PLA2G6 or PLA2G2A | -
HMR_7603No1: (No1) | 1.3275e-08 prot_Q9UP65 [extracellular] + pmet_HMR_7603 [cytosol] => 1-(1-alkenyl)-sn-glycero-3-phosphoethanolamine [cytosol] + fatty acid-LD-TG2 pool [cytosol] | several | - | PLA2G4C | -
HMR_7603No2: (No2) | 1.3275e-08 prot_Q9BZM1 [extracellular] + pmet_HMR_7603 [cytosol] => 1-(1-alkenyl)-sn-glycero-3-phosphoethanolamine [cytosol] + fatty acid-LD-TG2 pool [cytosol] | several | - | PLA2G12A | -
HMR_7603No3: (No3) | 0.00025253 prot_Q9BX93 [extracellular] + pmet_HMR_7603 [cytosol] => 1-(1-alkenyl)-sn-glycero-3-phosphoethanolamine [cytosol] + fatty acid-LD-TG2 pool [cytosol] | several | - | PLA2G12B | -
HMR_7603No4: (No4) | 1.3275e-08 prot_P04054 [extracellular] + pmet_HMR_7603 [cytosol] => 1-(1-alkenyl)-sn-glycero-3-phosphoethanolamine [cytosol] + fatty acid-LD-TG2 pool [cytosol] | several | - | PLA2G1B | -
HMR_7603No5: (No5) | 0.00025253 prot_P53816 [extracellular] + pmet_HMR_7603 [cytosol] => 1-(1-alkenyl)-sn-glycero-3-phosphoethanolamine [cytosol] + fatty acid-LD-TG2 pool [cytosol] | several | - | PLAAT3 | -
HMR_7603No6: (No6) | 1.3275e-08 prot_O60733 [extracellular] + pmet_HMR_7603 [cytosol] => 1-(1-alkenyl)-sn-glycero-3-phosphoethanolamine [cytosol] + fatty acid-LD-TG2 pool [cytosol] | several | - | PLA2G6 | -
HMR_7603No7: (No7) | 1.3275e-08 prot_P14555 [extracellular] + pmet_HMR_7603 [cytosol] => 1-(1-alkenyl)-sn-glycero-3-phosphoethanolamine [cytosol] + fatty acid-LD-TG2 pool [cytosol] | several | - | PLA2G2A | -
arm_HMR_7604_REV: (reversible) (arm) | CMP + O-1-alk-1-enyl-2-acyl-sn-glycero-3-phosphoethanolamine => pmet_HMR_7604_REV | cytosol | - | CEPT1 or SELENOI | -
HMR_7604_REVNo1: (reversible) (No1) | 0.0046975 prot_Q9Y6K0 [extracellular] + pmet_HMR_7604_REV [cytosol] => 1-alkenyl-2-acylglycerol [cytosol] + CDP-ethanolamine [cytosol] | several | - | CEPT1 | -
arm_HMR_7604: (arm) | 1-alkenyl-2-acylglycerol + CDP-ethanolamine => pmet_HMR_7604 | cytosol | - | CEPT1 or SELENOI | -
HMR_7604No1: (No1) | 0.0046975 prot_Q9Y6K0 [extracellular] + pmet_HMR_7604 [cytosol] => CMP [cytosol] + O-1-alk-1-enyl-2-acyl-sn-glycero-3-phosphoethanolamine [cytosol] | several | - | CEPT1 | -
HMR_7604No2: (No2) | 0.0046975 prot_Q9C0D9 [extracellular] + pmet_HMR_7604 [cytosol] => CMP [cytosol] + O-1-alk-1-enyl-2-acyl-sn-glycero-3-phosphoethanolamine [cytosol] | several | - | SELENOI | -
HMR_7604_REVNo2: (reversible) (No2) | 0.0046975 prot_Q9C0D9 [extracellular] + pmet_HMR_7604_REV [cytosol] => 1-alkenyl-2-acylglycerol [cytosol] + CDP-ethanolamine [cytosol] | several | - | SELENOI | -
HMR_7602No2: (No2) | 0.00038389 prot_Q6P1A2 [extracellular] + pmet_HMR_7602 [cytosol] => CoA [cytosol] + O-1-alk-1-enyl-2-acyl-sn-glycero-3-phosphoethanolamine [cytosol] | several | - | LPCAT3 | -
HMR_7602No3: (No3) | 0.00038389 prot_Q8NF37 [extracellular] + pmet_HMR_7602 [cytosol] => CoA [cytosol] + O-1-alk-1-enyl-2-acyl-sn-glycero-3-phosphoethanolamine [cytosol] | several | - | LPCAT1 | -
HMR_7602No4: (No4) | 0.00038389 prot_Q643R3 [extracellular] + pmet_HMR_7602 [cytosol] => CoA [cytosol] + O-1-alk-1-enyl-2-acyl-sn-glycero-3-phosphoethanolamine [cytosol] | several | - | LPCAT4 | -